# Coenzyme metabolism > iron-sulfur cluster assembly machinery > cytosolic CIA system

Organism: Solanum tuberosum
Source: MapMan bin assignment (PLAZA 5.0)

Coenzyme metabolism > iron-sulfur cluster assembly machinery > cytosolic CIA system > assembly phase (5):
PGSC0003DMG402029267, LOC102592402, LOC102605378, NBP35, LOC102605269

Coenzyme metabolism > iron-sulfur cluster assembly machinery > cytosolic CIA system > transfer phase (5):
- PGSC0003DMG402020115
- PGSC0003DMG400016841
- LOC102578641 (protein AE7-like 1)
- LOC102594462 (protein AE7)
- LOC102598408 (protein NAR1)

Identifier: 7.11.3
Parent bin: Coenzyme metabolism > iron-sulfur cluster assembly machinery
Child terms with annotated genes: Coenzyme metabolism > iron-sulfur cluster assembly machinery > cytosolic CIA system > assembly phase (5); Coenzyme metabolism > iron-sulfur cluster assembly machinery > cytosolic CIA system > transfer phase (5)
